# Vesicle trafficking > post-Golgi trafficking > vesicle tethering > TRAPP-II complex-specific components

Organism: Trochodendron aralioides
Source: MapMan bin assignment (PLAZA 5.0)

Vesicle trafficking > post-Golgi trafficking > vesicle tethering > TRAPP-II complex-specific components > component TRS120/VAN4 (1):
TAR383G0245

Vesicle trafficking > post-Golgi trafficking > vesicle tethering > TRAPP-II complex-specific components > component TRS130/CLUB (2):
- TAR627G0431
- TAR627G0860

Vesicle trafficking > post-Golgi trafficking > vesicle tethering > TRAPP-II complex-specific components > component TRAPPC2L (1):
TAR376G1105

Vesicle trafficking > post-Golgi trafficking > vesicle tethering > TRAPP-II complex-specific components > component TRAPPC13 (1):
- TAR629G2846

Vesicle trafficking > post-Golgi trafficking > vesicle tethering > TRAPP-II complex-specific components > plant-specific component TRIPP (1):
- TAR362G0462

Identifier: 22.3.4.6
Parent bin: Vesicle trafficking > post-Golgi trafficking > vesicle tethering
Child terms with annotated genes: Vesicle trafficking > post-Golgi trafficking > vesicle tethering > TRAPP-II complex-specific components > component TRS120/VAN4 (1); Vesicle trafficking > post-Golgi trafficking > vesicle tethering > TRAPP-II complex-specific components > component TRS130/CLUB (2); Vesicle trafficking > post-Golgi trafficking > vesicle tethering > TRAPP-II complex-specific components > component TRAPPC2L (1); Vesicle trafficking > post-Golgi trafficking > vesicle tethering > TRAPP-II complex-specific components > component TRAPPC13 (1); Vesicle trafficking > post-Golgi trafficking > vesicle tethering > TRAPP-II complex-specific components > plant-specific component TRIPP (1)
